# Kalax.0733s0012 targets

Organism: Kalanchoe marnieriana
Source: PlantRegMap
Method: promoter scan with the factor's binding motif, no further support

Genes with the motif in their promoter (1585):
Kalax.0287s0036, Kalax.0232s0015, Kalax.0018s0135, Kalax.0788s0002, Kalax.0235s0012, Kalax.0058s0080, Kalax.0032s0141, Kalax.0186s0034, Kalax.0058s0112, Kalax.1726s0001, Kalax.0178s0075, Kalax.0908s0007, Kalax.0370s0011, Kalax.0329s0030, Kalax.0002s0142, Kalax.1696s0001, Kalax.0130s0063, Kalax.0636s0016, Kalax.0910s0012, Kalax.0126s0015, Kalax.0013s0108, Kalax.0962s0005, Kalax.0310s0003, Kalax.0002s0075, Kalax.0711s0010,
Kalax.1294s0003, Kalax.0033s0095, Kalax.0001s0079, Kalax.0093s0071, Kalax.0710s0010, Kalax.0001s0094, Kalax.1129s0010, Kalax.0206s0062, Kalax.0063s0093, Kalax.0088s0061, Kalax.0176s0015, Kalax.0054s0122, Kalax.0137s0070, Kalax.0596s0004, Kalax.0490s0012, Kalax.0110s0017, Kalax.0031s0002, Kalax.0179s0009, Kalax.0837s0006, Kalax.0193s0040, Kalax.0045s0039, Kalax.0109s0042, Kalax.0198s0030, Kalax.0856s0012, Kalax.0712s0016,
Kalax.0605s0001, Kalax.0108s0068, Kalax.0618s0007, Kalax.0631s0017, Kalax.0785s0023, Kalax.0613s0020, Kalax.0556s0024, Kalax.0054s0092, Kalax.0358s0007, Kalax.0015s0191, Kalax.0457s0013, Kalax.1559s0002, Kalax.0014s0108, Kalax.0441s0040, Kalax.1142s0010, Kalax.0085s0074, Kalax.0223s0037, Kalax.0153s0037, Kalax.0066s0007, Kalax.0009s0280, Kalax.0260s0005, Kalax.0010s0252, Kalax.0038s0018, Kalax.0147s0028, Kalax.0899s0005,
Kalax.0003s0256, Kalax.1210s0006, Kalax.0757s0011, Kalax.0328s0011, Kalax.1227s0002, Kalax.0181s0004, Kalax.0128s0076, Kalax.0558s0007, Kalax.0537s0017, Kalax.0006s0245, Kalax.0839s0005, Kalax.0453s0030, Kalax.1323s0008, Kalax.0672s0007, Kalax.0011s0028, Kalax.0136s0074, Kalax.0197s0007, Kalax.0359s0016, Kalax.0051s0111, Kalax.0066s0060, Kalax.0022s0191, Kalax.0058s0037, Kalax.0894s0010, Kalax.0758s0014, Kalax.0066s0095,
Kalax.0375s0031, Kalax.1139s0003, Kalax.0266s0034, Kalax.0424s0013, Kalax.0038s0019, Kalax.0493s0047, Kalax.0040s0075, Kalax.0854s0019, Kalax.0073s0094, Kalax.0840s0007, Kalax.0170s0040, Kalax.0863s0010, Kalax.0005s0049, Kalax.0681s0020, Kalax.0049s0107, Kalax.0002s0264, Kalax.0230s0032, Kalax.0179s0017, Kalax.0032s0019, Kalax.0606s0019, Kalax.0302s0008, Kalax.0137s0069, Kalax.0152s0027, Kalax.1002s0010, Kalax.0803s0024,
Kalax.0012s0043, Kalax.0162s0029, Kalax.0065s0065, Kalax.0057s0128, Kalax.0147s0048, Kalax.0004s0168, Kalax.0463s0006, Kalax.0159s0047, Kalax.0012s0037, Kalax.0828s0005, Kalax.1535s0003, Kalax.0889s0006, Kalax.0273s0007, Kalax.0114s0069, Kalax.0509s0011, Kalax.0054s0086, Kalax.0158s0067, Kalax.1301s0004, Kalax.0724s0021, Kalax.0168s0009, Kalax.0034s0155, Kalax.0308s0033, Kalax.0020s0132, Kalax.0688s0005, Kalax.0033s0138,
Kalax.0540s0014, Kalax.0034s0050, Kalax.1433s0007, Kalax.0075s0008, Kalax.0030s0148, Kalax.0060s0018, Kalax.0063s0095, Kalax.0397s0005, Kalax.0125s0045, Kalax.0162s0014, Kalax.0014s0097, Kalax.0375s0041, Kalax.1163s0001, Kalax.0610s0014, Kalax.0476s0029, Kalax.0461s0027, Kalax.0349s0033, Kalax.0922s0003, Kalax.0001s0267, Kalax.0239s0020, Kalax.0405s0004, Kalax.0230s0017, Kalax.0118s0055, Kalax.0245s0028, Kalax.0022s0142,
Kalax.0046s0078, Kalax.0111s0038, Kalax.0131s0041, Kalax.1023s0002, Kalax.0183s0015, Kalax.0324s0007, Kalax.0066s0043, Kalax.0408s0042, Kalax.0073s0011, Kalax.0350s0018, Kalax.0072s0074, Kalax.0236s0040, Kalax.0807s0006, Kalax.0959s0012, Kalax.0089s0072, Kalax.0095s0081, Kalax.0374s0021, Kalax.0015s0016, Kalax.0040s0100, Kalax.0317s0016, Kalax.0028s0163, Kalax.0390s0025, Kalax.0039s0033, Kalax.0178s0031, Kalax.0063s0143,
Kalax.0056s0068, Kalax.0014s0038, Kalax.0633s0016, Kalax.0019s0029, Kalax.1092s0005, Kalax.0310s0034, Kalax.0137s0042, Kalax.0085s0106, Kalax.0007s0217, Kalax.0598s0014, Kalax.0008s0199, Kalax.0002s0118, Kalax.0464s0040, Kalax.1712s0002, Kalax.0005s0265, Kalax.0634s0009, Kalax.0423s0026, Kalax.0193s0020, Kalax.0002s0327, Kalax.0205s0002, Kalax.0832s0004, Kalax.0493s0027, Kalax.0218s0072, Kalax.0949s0014, Kalax.1231s0006,
Kalax.0092s0002, Kalax.0030s0105, Kalax.0543s0018, Kalax.0042s0102, Kalax.0210s0006, Kalax.0595s0002, Kalax.0119s0061, Kalax.0015s0139, Kalax.0023s0023, Kalax.0136s0133, Kalax.0277s0042, Kalax.1031s0009, Kalax.0296s0041, Kalax.0266s0035, Kalax.0041s0076, Kalax.0455s0020, Kalax.0054s0132, Kalax.0065s0113, Kalax.0152s0056, Kalax.0532s0007, Kalax.0067s0117, Kalax.0349s0032, Kalax.0603s0016, Kalax.0173s0053, Kalax.0584s0014,
Kalax.0044s0076, Kalax.0158s0012, Kalax.0043s0098, Kalax.0005s0002, Kalax.0002s0227, Kalax.0053s0105, Kalax.0045s0014, Kalax.1876s0001, Kalax.0439s0011, Kalax.0019s0063, Kalax.0308s0022, Kalax.0420s0010, Kalax.0128s0054, Kalax.0022s0042, Kalax.0075s0078, Kalax.0413s0011, Kalax.0033s0069, Kalax.0616s0017, Kalax.0286s0016, Kalax.1147s0002, Kalax.0522s0043, Kalax.0558s0015, Kalax.0987s0002, Kalax.0582s0023, Kalax.1264s0002,
Kalax.0021s0120, Kalax.0112s0037, Kalax.0092s0001, Kalax.0450s0035, Kalax.0040s0108, Kalax.1409s0001, Kalax.0425s0006, Kalax.0567s0018, Kalax.0339s0028, Kalax.0008s0087, Kalax.0042s0135, Kalax.0058s0065, Kalax.0045s0062, Kalax.0148s0049, Kalax.0479s0022, Kalax.0335s0047, Kalax.0022s0085, Kalax.0727s0020, Kalax.0983s0011, Kalax.0358s0003, Kalax.0284s0026, Kalax.0079s0051, Kalax.1325s0009, Kalax.0028s0061, Kalax.0782s0012,
Kalax.0170s0010, Kalax.0010s0118, Kalax.0390s0015, Kalax.0189s0011, Kalax.0374s0003, Kalax.0315s0012, Kalax.0491s0027, Kalax.0178s0084, Kalax.0012s0020, Kalax.0696s0023, Kalax.0077s0050, Kalax.0931s0010, Kalax.0159s0051, Kalax.0039s0091, Kalax.0761s0012, Kalax.0001s0154, Kalax.0541s0017, Kalax.0600s0010, Kalax.0055s0071, Kalax.0190s0007, Kalax.0187s0017, Kalax.0130s0049, Kalax.0229s0005, Kalax.0006s0007, Kalax.0132s0057,
Kalax.0132s0019, Kalax.0198s0044, Kalax.0115s0089, Kalax.0034s0049, Kalax.0042s0149, Kalax.1508s0003, Kalax.0350s0021, Kalax.0129s0056, Kalax.0054s0005, Kalax.0441s0015, Kalax.0518s0018, Kalax.0010s0075, Kalax.0019s0170, Kalax.0865s0013, Kalax.0242s0009, Kalax.0320s0040, Kalax.0264s0029, Kalax.0003s0053, Kalax.0132s0020, Kalax.0631s0016, Kalax.0012s0194, Kalax.0289s0042, Kalax.0130s0041, Kalax.0860s0003, Kalax.0655s0022,
Kalax.0196s0035, Kalax.0234s0015, Kalax.0053s0101, Kalax.0001s0122, Kalax.0185s0014, Kalax.0146s0082, Kalax.0226s0009, Kalax.1771s0001, Kalax.0004s0303, Kalax.0159s0011, Kalax.0087s0029, Kalax.0017s0149, Kalax.0024s0099, Kalax.0017s0213, Kalax.0752s0008, Kalax.0788s0011, Kalax.0846s0008, Kalax.0185s0008, Kalax.1361s0005, Kalax.0175s0034, Kalax.0049s0138, Kalax.0008s0041, Kalax.0380s0020, Kalax.0019s0104, Kalax.0117s0074,
Kalax.0114s0037, Kalax.0073s0095, Kalax.1166s0004, Kalax.0574s0031, Kalax.0302s0009, Kalax.1416s0003, Kalax.1042s0009, Kalax.0858s0001, Kalax.0275s0001, Kalax.0409s0018, Kalax.0155s0052, Kalax.0450s0036, Kalax.0085s0065, Kalax.0032s0145, Kalax.0006s0140, Kalax.0255s0010, Kalax.0375s0029, Kalax.0593s0012, Kalax.0843s0010, Kalax.0003s0021, Kalax.0012s0161, Kalax.0209s0028, Kalax.0762s0005, Kalax.0931s0009, Kalax.0043s0095,
Kalax.0109s0026, Kalax.0024s0134, Kalax.0035s0120, Kalax.0028s0171, Kalax.0471s0021, Kalax.0964s0013, Kalax.1150s0004, Kalax.0038s0107, Kalax.0858s0002, Kalax.1332s0001, Kalax.0176s0029, Kalax.0177s0087, Kalax.0670s0030, Kalax.0251s0022, Kalax.0040s0022, Kalax.0372s0005, Kalax.0282s0026, Kalax.0625s0016, Kalax.1579s0003, Kalax.0036s0152, Kalax.1150s0009, Kalax.0511s0007, Kalax.0009s0274, Kalax.2016s0001, Kalax.0216s0024,
Kalax.0179s0019, Kalax.0105s0027, Kalax.0016s0086, Kalax.0872s0013, Kalax.0446s0030, Kalax.0001s0035, Kalax.0100s0100, Kalax.0598s0017, Kalax.0464s0024, Kalax.0084s0037, Kalax.0164s0032, Kalax.0887s0006, Kalax.0216s0035, Kalax.0354s0015, Kalax.0184s0019, Kalax.0287s0017, Kalax.0544s0030, Kalax.0254s0034, Kalax.0137s0079, Kalax.0163s0030, Kalax.0745s0016, Kalax.0064s0081, Kalax.0008s0203, Kalax.0303s0017, Kalax.0157s0056,
Kalax.0887s0016, Kalax.0604s0016, Kalax.0170s0059, Kalax.0176s0010, Kalax.0224s0030, Kalax.0162s0013, Kalax.0407s0030, Kalax.0339s0029, Kalax.0017s0128, Kalax.0049s0130, Kalax.0630s0005, Kalax.0108s0051, Kalax.1329s0004, Kalax.0061s0089, Kalax.1482s0002, Kalax.0096s0079, Kalax.0618s0012, Kalax.0057s0026, Kalax.0006s0262, Kalax.0755s0010, Kalax.0700s0007, Kalax.0063s0096, Kalax.0105s0025, Kalax.0160s0038, Kalax.0369s0034,
Kalax.0170s0063, Kalax.0320s0018, Kalax.0102s0057, Kalax.0039s0037, Kalax.0018s0118, Kalax.0063s0021, Kalax.0156s0034, Kalax.0298s0063, Kalax.0168s0054, Kalax.0211s0042, Kalax.1426s0002, Kalax.1091s0010, Kalax.0029s0044, Kalax.0511s0010, Kalax.0861s0003, Kalax.0366s0046, Kalax.0294s0027, Kalax.0433s0005, Kalax.1778s0001, Kalax.0044s0119, Kalax.0056s0020, Kalax.0001s0078, Kalax.0028s0073, Kalax.0151s0013, Kalax.1371s0003,
Kalax.0032s0043, Kalax.0124s0021, Kalax.0670s0033, Kalax.0147s0057, Kalax.0061s0078, Kalax.0568s0011, Kalax.0220s0046, Kalax.0710s0025, Kalax.0114s0112, Kalax.0730s0004, Kalax.0467s0020, Kalax.0297s0051, Kalax.0278s0035, Kalax.0173s0021, Kalax.0009s0076, Kalax.0128s0018, Kalax.0375s0030, Kalax.0277s0050, Kalax.0054s0080, Kalax.0341s0022, Kalax.0030s0147, Kalax.0017s0049, Kalax.0004s0026, Kalax.0147s0049, Kalax.0337s0022,
Kalax.0553s0004, Kalax.0143s0047, Kalax.1283s0002, Kalax.0015s0157, Kalax.1098s0003, Kalax.0007s0208, Kalax.0210s0039, Kalax.0020s0192, Kalax.0446s0007, Kalax.0007s0115, Kalax.0023s0127, Kalax.0044s0025, Kalax.0003s0027, Kalax.0377s0011, Kalax.0035s0091, Kalax.0340s0022, Kalax.0064s0019, Kalax.0639s0008, Kalax.0334s0003, Kalax.0064s0023, Kalax.0010s0136, Kalax.0749s0015, Kalax.1042s0007, Kalax.0048s0038, Kalax.0042s0055,
Kalax.0010s0074, Kalax.0072s0097, Kalax.0188s0033, Kalax.0052s0121, Kalax.0085s0026, Kalax.0324s0008, Kalax.0365s0028, Kalax.0134s0026, Kalax.0057s0157, Kalax.0352s0056, Kalax.0005s0110, Kalax.0007s0094, Kalax.0042s0035, Kalax.0063s0087, Kalax.1018s0006, Kalax.0006s0229, Kalax.0878s0007, Kalax.0341s0059, Kalax.0345s0031, Kalax.0361s0040, Kalax.0045s0131, Kalax.0308s0020, Kalax.1579s0001, Kalax.0533s0005, Kalax.0110s0016,
Kalax.0020s0064, Kalax.0019s0158, Kalax.0096s0075, Kalax.0073s0085, Kalax.0045s0017, Kalax.0032s0081, Kalax.0408s0008, Kalax.0979s0002, Kalax.0394s0030, Kalax.0279s0022, Kalax.0048s0015, Kalax.0105s0070, Kalax.0233s0009, Kalax.0025s0003, Kalax.0088s0027, Kalax.1204s0006, Kalax.0015s0199, Kalax.0126s0031, Kalax.0328s0040, Kalax.0156s0075, Kalax.0232s0014, Kalax.0875s0005, Kalax.0419s0016, Kalax.0069s0070, Kalax.0010s0243,
Kalax.0720s0015, Kalax.0003s0116, Kalax.0596s0005, Kalax.0034s0042, Kalax.0319s0049, Kalax.0210s0050, Kalax.1340s0002, Kalax.0549s0017, Kalax.1202s0009, Kalax.0775s0003, Kalax.0040s0097, Kalax.0960s0004, Kalax.0071s0047, Kalax.0014s0131, Kalax.0024s0055, Kalax.1052s0003, Kalax.0197s0025, Kalax.0387s0044, Kalax.0200s0017, Kalax.0457s0030, Kalax.0486s0012, Kalax.0327s0007, Kalax.0790s0005, Kalax.0894s0004, Kalax.0177s0044,
Kalax.0901s0005, Kalax.0037s0147, Kalax.0889s0005, Kalax.0335s0052, Kalax.0466s0009, Kalax.0393s0008, Kalax.0768s0010, Kalax.1046s0007, Kalax.0093s0050, Kalax.0134s0006, Kalax.0003s0231, Kalax.0001s0030, Kalax.0213s0056, Kalax.0241s0062, Kalax.0416s0015, Kalax.1125s0004, Kalax.0171s0053, Kalax.0240s0038, Kalax.1476s0002, Kalax.0156s0029, Kalax.0016s0138, Kalax.0383s0039, Kalax.0242s0021, Kalax.0358s0034, Kalax.0738s0002,
Kalax.0206s0069, Kalax.0537s0021, Kalax.0030s0136, Kalax.0117s0006, Kalax.0940s0010, Kalax.1137s0005, Kalax.0669s0008, Kalax.1008s0013, Kalax.0077s0021, Kalax.1071s0009, Kalax.0305s0004, Kalax.0302s0010, Kalax.1117s0013, Kalax.0033s0077, Kalax.0078s0043, Kalax.0865s0010, Kalax.0479s0003, Kalax.0177s0033, Kalax.0112s0048, Kalax.0406s0015, Kalax.0008s0160, Kalax.0016s0233, Kalax.0345s0022, Kalax.0089s0045, Kalax.0773s0020,
Kalax.0060s0142, Kalax.0321s0021, Kalax.0004s0304, Kalax.0352s0008, Kalax.0287s0047, Kalax.0085s0052, Kalax.0170s0013, Kalax.0815s0004, Kalax.2195s0001, Kalax.0035s0109, Kalax.0012s0183, Kalax.0022s0008, Kalax.0528s0018, Kalax.0137s0031, Kalax.0044s0056, Kalax.1379s0006, Kalax.0262s0024, Kalax.0306s0010, Kalax.0494s0023, Kalax.0815s0003, Kalax.0001s0216, Kalax.0320s0036, Kalax.0621s0034, Kalax.0487s0030, Kalax.0768s0003,
Kalax.0061s0003, Kalax.0015s0071, Kalax.0003s0194, Kalax.0130s0045, Kalax.0035s0039, Kalax.0415s0004, Kalax.0018s0004, Kalax.0114s0070, Kalax.0416s0011, Kalax.0300s0042, Kalax.0010s0143, Kalax.0100s0072, Kalax.0196s0084, Kalax.0401s0011, Kalax.0010s0039, Kalax.0352s0055, Kalax.0228s0001, Kalax.0707s0008, Kalax.1087s0006, Kalax.0244s0007, Kalax.0047s0015, Kalax.0303s0042, Kalax.0272s0016, Kalax.0130s0085, Kalax.0044s0031,
Kalax.0674s0007, Kalax.0008s0068, Kalax.0018s0014, Kalax.0721s0009, Kalax.0409s0036, Kalax.0545s0005, Kalax.0066s0040, Kalax.0054s0099, Kalax.0072s0016, Kalax.0029s0106, Kalax.0118s0040, Kalax.0167s0055, Kalax.0291s0013, Kalax.0426s0036, Kalax.0088s0077, Kalax.0593s0025, Kalax.0948s0003, Kalax.0290s0042, Kalax.0706s0003, Kalax.0202s0009, Kalax.0093s0054, Kalax.0048s0100, Kalax.0879s0005, Kalax.0400s0006, Kalax.0498s0013,
Kalax.0333s0007, Kalax.0302s0045, Kalax.3025s0001, Kalax.0260s0016, Kalax.0742s0007, Kalax.1078s0003, Kalax.1183s0010, Kalax.0198s0031, Kalax.0203s0039, Kalax.0605s0021, Kalax.0608s0017, Kalax.0691s0019, Kalax.0741s0010, Kalax.0112s0014, Kalax.0050s0107, Kalax.0105s0026, Kalax.1007s0006, Kalax.0707s0016, Kalax.0022s0203, Kalax.1211s0010, Kalax.0281s0003, Kalax.0661s0020, Kalax.0114s0115, Kalax.0524s0022, Kalax.0032s0103,
Kalax.0706s0001, Kalax.0024s0133, Kalax.0476s0051, Kalax.0181s0070, Kalax.0205s0039, Kalax.0334s0004, Kalax.0079s0049, Kalax.0016s0131, Kalax.0545s0025, Kalax.0229s0028, Kalax.0061s0076, Kalax.0322s0042, Kalax.0084s0022, Kalax.0767s0020, Kalax.0885s0006, Kalax.0337s0032, Kalax.0787s0010, Kalax.0324s0023, Kalax.0006s0101, Kalax.0083s0007, Kalax.0801s0003, Kalax.1479s0002, Kalax.0439s0025, Kalax.0549s0018, Kalax.0733s0016,
Kalax.0179s0053, Kalax.0034s0147, Kalax.1119s0004, Kalax.0868s0006, Kalax.0263s0035, Kalax.0528s0022, Kalax.0231s0013, Kalax.0117s0102, Kalax.0325s0016, Kalax.0238s0032, Kalax.0007s0117, Kalax.0039s0034, Kalax.0119s0055, Kalax.0063s0027, Kalax.0006s0223, Kalax.0105s0085, Kalax.0341s0045, Kalax.0118s0087, Kalax.0065s0026, Kalax.0165s0063, Kalax.0128s0032, Kalax.0650s0006, Kalax.0524s0002, Kalax.0919s0010, Kalax.0001s0104,
Kalax.0303s0012, Kalax.0232s0041, Kalax.0142s0048, Kalax.0088s0062, Kalax.0205s0069, Kalax.0004s0141, Kalax.0067s0113, Kalax.0527s0015, Kalax.0641s0010, Kalax.0052s0014, Kalax.0261s0034, Kalax.0091s0116, Kalax.0079s0050, Kalax.0005s0203, Kalax.0177s0036, Kalax.0308s0004, Kalax.0051s0052, Kalax.0142s0040, Kalax.0314s0012, Kalax.0322s0010, Kalax.0070s0037, Kalax.0002s0113, Kalax.0240s0034, Kalax.0159s0061, Kalax.0775s0001,
Kalax.0345s0030, Kalax.0003s0230, Kalax.0042s0048, Kalax.0162s0103, Kalax.0207s0004, Kalax.0276s0006, Kalax.0575s0024, Kalax.0586s0025, Kalax.0009s0199, Kalax.0644s0019, Kalax.0130s0044, Kalax.0757s0008, Kalax.0060s0143, Kalax.0020s0046, Kalax.0497s0030, Kalax.0085s0043, Kalax.0335s0019, Kalax.0184s0004, Kalax.1294s0004, Kalax.0115s0012, Kalax.0360s0048, Kalax.1011s0004, Kalax.0039s0095, Kalax.0704s0029, Kalax.0669s0016,
Kalax.0146s0054, Kalax.0049s0067, Kalax.0253s0062, Kalax.0698s0002, Kalax.0015s0182, Kalax.0011s0207, Kalax.0075s0034, Kalax.0567s0027, Kalax.0324s0024, Kalax.0189s0053, Kalax.1063s0010, Kalax.0600s0007, Kalax.0821s0013, Kalax.0978s0006, Kalax.0731s0002, Kalax.0047s0028, Kalax.0411s0012, Kalax.0258s0017, Kalax.0027s0101, Kalax.0022s0101, Kalax.0044s0082, Kalax.0002s0334, Kalax.0009s0209, Kalax.0434s0019, Kalax.0361s0012,
Kalax.1033s0001, Kalax.0096s0084, Kalax.0210s0048, Kalax.0009s0101, Kalax.0058s0063, Kalax.0073s0050, Kalax.0222s0024, Kalax.0547s0016, Kalax.0012s0249, Kalax.0733s0011, Kalax.0003s0238, Kalax.0116s0045, Kalax.0396s0040, Kalax.0132s0021, Kalax.0593s0026, Kalax.1150s0003, Kalax.0012s0035, Kalax.0773s0027, Kalax.0661s0019, Kalax.0060s0109, Kalax.0089s0070, Kalax.0195s0078, Kalax.0042s0148, Kalax.0216s0054, Kalax.0821s0020,
Kalax.0013s0092, Kalax.0125s0028, Kalax.0015s0137, Kalax.0783s0022, Kalax.0025s0027, Kalax.0549s0019, Kalax.0114s0055, Kalax.0017s0105, Kalax.0273s0038, Kalax.0122s0026, Kalax.0464s0015, Kalax.0134s0020, Kalax.0045s0128, Kalax.0550s0012, Kalax.0356s0027, Kalax.0451s0060, Kalax.0053s0093, Kalax.0076s0007, Kalax.0474s0007, Kalax.0113s0013, Kalax.0204s0080, Kalax.0408s0023, Kalax.0119s0021, Kalax.0100s0106, Kalax.0544s0018,
Kalax.0394s0004, Kalax.0027s0030, Kalax.0034s0169, Kalax.0008s0001, Kalax.0564s0004, Kalax.0099s0004, Kalax.0021s0042, Kalax.0236s0035, Kalax.0611s0019, Kalax.0028s0070, Kalax.0284s0012, Kalax.0286s0001, Kalax.0298s0026, Kalax.1179s0001, Kalax.0451s0024, Kalax.0803s0011, Kalax.0026s0023, Kalax.1604s0002, Kalax.0140s0039, Kalax.0437s0038, Kalax.0279s0033, Kalax.0002s0135, Kalax.0047s0019, Kalax.0038s0102, Kalax.0218s0012,
Kalax.0001s0158, Kalax.0554s0011, Kalax.0037s0136, Kalax.0053s0127, Kalax.0503s0008, Kalax.0091s0002, Kalax.0451s0029, Kalax.0580s0019, Kalax.0236s0044, Kalax.0236s0045, Kalax.0102s0003, Kalax.0186s0051, Kalax.0046s0039, Kalax.1058s0006, Kalax.0393s0012, Kalax.1096s0011, Kalax.0051s0050, Kalax.2166s0001, Kalax.0289s0044, Kalax.1058s0005, Kalax.0925s0010, Kalax.0081s0008, Kalax.0115s0024, Kalax.0158s0026, Kalax.0862s0005,
Kalax.0554s0030, Kalax.0022s0109, Kalax.0287s0037, Kalax.0084s0012, Kalax.1108s0001, Kalax.0004s0157, Kalax.0006s0129, Kalax.0477s0013, Kalax.0269s0045, Kalax.0035s0102, Kalax.0215s0004, Kalax.0507s0024, Kalax.1715s0002, Kalax.1623s0002, Kalax.0029s0157, Kalax.1170s0001, Kalax.0116s0063, Kalax.0787s0009, Kalax.0007s0129, Kalax.1112s0002, Kalax.0152s0057, Kalax.0493s0046, Kalax.0552s0018, Kalax.0775s0006, Kalax.0516s0028,
Kalax.0786s0005, Kalax.0825s0007, Kalax.0013s0124, Kalax.0835s0019, Kalax.0785s0029, Kalax.0606s0008, Kalax.0815s0002, Kalax.0067s0039, Kalax.0549s0003, Kalax.1412s0002, Kalax.0370s0005, Kalax.0142s0028, Kalax.0057s0069, Kalax.0631s0018, Kalax.0446s0014, Kalax.0013s0087, Kalax.0045s0064, Kalax.0004s0209, Kalax.0177s0073, Kalax.0011s0039, Kalax.0032s0119, Kalax.0032s0152, Kalax.1044s0001, Kalax.0870s0006, Kalax.0005s0231,
Kalax.0019s0006, Kalax.0710s0011, Kalax.0308s0006, Kalax.0052s0021, Kalax.0172s0016, Kalax.0302s0002, Kalax.1884s0003, Kalax.0670s0004, Kalax.0003s0091, Kalax.0013s0105, Kalax.0060s0148, Kalax.0136s0073, Kalax.0014s0158, Kalax.0160s0035, Kalax.0204s0052, Kalax.0925s0004, Kalax.0265s0018, Kalax.0276s0018, Kalax.0645s0011, Kalax.0298s0025, Kalax.0247s0032, Kalax.0713s0005, Kalax.0146s0025, Kalax.0773s0004, Kalax.0266s0027,
Kalax.1138s0009, Kalax.1283s0001, Kalax.0439s0012, Kalax.0304s0031, Kalax.0375s0028, Kalax.0106s0013, Kalax.0210s0021, Kalax.1253s0001, Kalax.0277s0056, Kalax.0616s0002, Kalax.0188s0028, Kalax.0569s0016, Kalax.0005s0267, Kalax.0017s0187, Kalax.0703s0008, Kalax.0237s0009, Kalax.0018s0143, Kalax.0328s0016, Kalax.0356s0039, Kalax.0342s0011, Kalax.0133s0025, Kalax.0508s0002, Kalax.0002s0026, Kalax.1305s0003, Kalax.0244s0032,
Kalax.0130s0016, Kalax.1734s0001, Kalax.0856s0015, Kalax.0094s0011, Kalax.0669s0010, Kalax.0073s0069, Kalax.0480s0009, Kalax.0049s0139, Kalax.0362s0017, Kalax.1148s0007, Kalax.0325s0017, Kalax.0043s0082, Kalax.0365s0027, Kalax.0086s0076, Kalax.0189s0063, Kalax.1148s0009, Kalax.0164s0016, Kalax.0092s0011, Kalax.0298s0033, Kalax.0164s0033, Kalax.0040s0067, Kalax.0153s0042, Kalax.0029s0066, Kalax.0973s0010, Kalax.0753s0014,
Kalax.0498s0014, Kalax.0682s0010, Kalax.0700s0008, Kalax.0938s0016, Kalax.0098s0029, Kalax.0091s0042, Kalax.0438s0002, Kalax.0467s0024, Kalax.0024s0008, Kalax.0195s0064, Kalax.0793s0028, Kalax.0861s0008, Kalax.0192s0053, Kalax.1038s0006, Kalax.0527s0030, Kalax.1043s0002, Kalax.0333s0057, Kalax.1656s0002, Kalax.0492s0004, Kalax.0675s0014, Kalax.0437s0032, Kalax.0691s0008, Kalax.0070s0033, Kalax.0004s0016, Kalax.0150s0052,
Kalax.0126s0069, Kalax.1058s0002, Kalax.0044s0104, Kalax.0455s0002, Kalax.0331s0011, Kalax.0003s0273, Kalax.0238s0044, Kalax.1147s0003, Kalax.0079s0062, Kalax.0034s0045, Kalax.0169s0012, Kalax.0481s0007, Kalax.0055s0056, Kalax.0423s0013, Kalax.1304s0007, Kalax.0014s0148, Kalax.0010s0031, Kalax.0332s0019, Kalax.0665s0015, Kalax.0498s0016, Kalax.0353s0018, Kalax.0151s0049, Kalax.0069s0083, Kalax.0805s0005, Kalax.0369s0032,
Kalax.0136s0077, Kalax.0114s0056, Kalax.0724s0016, Kalax.0528s0009, Kalax.1821s0001, Kalax.0822s0018, Kalax.0429s0023, Kalax.0040s0010, Kalax.0522s0041, Kalax.0163s0031, Kalax.0514s0036, Kalax.0658s0019, Kalax.0120s0044, Kalax.0171s0044, Kalax.0931s0002, Kalax.0840s0009, Kalax.0010s0108, Kalax.0229s0044, Kalax.0205s0073, Kalax.0510s0032, Kalax.0048s0049, Kalax.0034s0041, Kalax.0015s0027, Kalax.0036s0120, Kalax.0032s0002,
Kalax.1222s0009, Kalax.0280s0017, Kalax.0120s0027, Kalax.0006s0221, Kalax.0013s0086, Kalax.0051s0094, Kalax.0319s0022, Kalax.0491s0008, Kalax.0341s0040, Kalax.0173s0054, Kalax.0369s0031, Kalax.0499s0020, Kalax.0048s0099, Kalax.0145s0035, Kalax.0297s0043, Kalax.0003s0003, Kalax.0011s0076, Kalax.0114s0122, Kalax.0298s0018, Kalax.0076s0041, Kalax.0543s0003, Kalax.0017s0137, Kalax.0168s0073, Kalax.0060s0131, Kalax.0615s0008,
Kalax.0016s0047, Kalax.1394s0003, Kalax.0023s0144, Kalax.0090s0009, Kalax.0267s0009, Kalax.0497s0006, Kalax.0003s0093, Kalax.0361s0028, Kalax.0935s0003, Kalax.0250s0013, Kalax.0174s0007, Kalax.0434s0024, Kalax.1114s0004, Kalax.0621s0003, Kalax.0034s0130, Kalax.0001s0224, Kalax.0621s0005, Kalax.0110s0020, Kalax.0009s0146, Kalax.0136s0020, Kalax.0144s0036, Kalax.0470s0019, Kalax.0216s0034, Kalax.0322s0011, Kalax.0342s0033,
Kalax.0195s0015, Kalax.0411s0020, Kalax.1041s0001, Kalax.0003s0170, Kalax.0005s0301, Kalax.0180s0031, Kalax.0302s0028, Kalax.0616s0026, Kalax.0029s0083, Kalax.0060s0011, Kalax.0288s0024, Kalax.0585s0020, Kalax.1063s0009, Kalax.0341s0050, Kalax.1162s0001, Kalax.0274s0029, Kalax.0223s0014, Kalax.0626s0003, Kalax.0294s0029, Kalax.0494s0010, Kalax.0235s0043, Kalax.0053s0012, Kalax.0147s0066, Kalax.0781s0019, Kalax.0170s0026,
Kalax.0010s0011, Kalax.0223s0035, Kalax.0674s0008, Kalax.0131s0038, Kalax.0544s0026, Kalax.0210s0047, Kalax.0181s0047, Kalax.0442s0030, Kalax.0032s0049, Kalax.0155s0031, Kalax.0893s0003, Kalax.0847s0018, Kalax.0027s0039, Kalax.0323s0015, Kalax.0243s0041, Kalax.0189s0006, Kalax.0032s0151, Kalax.0006s0283, Kalax.0243s0009, Kalax.0475s0022, Kalax.0420s0031, Kalax.0464s0023, Kalax.0088s0006, Kalax.0355s0030, Kalax.0017s0222,
Kalax.0555s0015, Kalax.0750s0005, Kalax.0450s0037, Kalax.0085s0049, Kalax.0402s0027, Kalax.1495s0005, Kalax.1457s0008, Kalax.0060s0010, Kalax.0238s0072, Kalax.0050s0099, Kalax.0004s0282, Kalax.0221s0002, Kalax.0086s0095, Kalax.0507s0003, Kalax.0732s0005, Kalax.0218s0011, Kalax.0061s0030, Kalax.0856s0014, Kalax.0041s0132, Kalax.0013s0247, Kalax.0441s0009, Kalax.0206s0011, Kalax.0024s0037, Kalax.0522s0042, Kalax.0925s0017,
Kalax.0487s0012, Kalax.0187s0039, Kalax.0796s0011, Kalax.1576s0003, Kalax.0724s0022, Kalax.0437s0023, Kalax.0500s0003, Kalax.0206s0056, Kalax.0020s0063, Kalax.0361s0004, Kalax.0019s0088, Kalax.0037s0156, Kalax.0509s0001, Kalax.0055s0083, Kalax.1470s0002, Kalax.0067s0011, Kalax.0201s0035, Kalax.0126s0074, Kalax.0784s0005, Kalax.0236s0036, Kalax.0491s0003, Kalax.0914s0009, Kalax.0052s0028, Kalax.0040s0037, Kalax.0022s0037,
Kalax.0031s0036, Kalax.0942s0006, Kalax.0102s0046, Kalax.0052s0066, Kalax.0107s0003, Kalax.0654s0001, Kalax.0051s0099, Kalax.0451s0034, Kalax.0396s0015, Kalax.0189s0072, Kalax.0735s0014, Kalax.0198s0023, Kalax.0033s0099, Kalax.0270s0002, Kalax.0564s0005, Kalax.0128s0034, Kalax.0752s0022, Kalax.0020s0047, Kalax.0014s0172, Kalax.0061s0131, Kalax.0463s0019, Kalax.0095s0040, Kalax.0961s0004, Kalax.0032s0127, Kalax.0407s0041,
Kalax.0892s0006, Kalax.0767s0004, Kalax.0167s0065, Kalax.0092s0108, Kalax.0042s0106, Kalax.0752s0007, Kalax.0586s0013, Kalax.0062s0065, Kalax.0087s0081, Kalax.0375s0054, Kalax.0490s0013, Kalax.0073s0084, Kalax.0807s0015, Kalax.0544s0029, Kalax.0014s0088, Kalax.0581s0012, Kalax.0939s0004, Kalax.0718s0017, Kalax.0143s0040, Kalax.0040s0048, Kalax.0248s0010, Kalax.0341s0003, Kalax.0676s0001, Kalax.0669s0011, Kalax.0090s0016,
Kalax.0255s0015, Kalax.0057s0139, Kalax.0169s0019, Kalax.0438s0035, Kalax.0165s0051, Kalax.0260s0038, Kalax.0187s0015, Kalax.1337s0004, Kalax.0114s0086, Kalax.0255s0008, Kalax.0284s0038, Kalax.0047s0032, Kalax.0044s0050, Kalax.0234s0070, Kalax.0493s0007, Kalax.0638s0026, Kalax.0122s0065, Kalax.0437s0016, Kalax.0389s0006, Kalax.0641s0013, Kalax.0571s0013, Kalax.0006s0091, Kalax.0038s0128, Kalax.0522s0031, Kalax.0075s0045,
Kalax.0134s0043, Kalax.0251s0012, Kalax.0421s0047, Kalax.0012s0256, Kalax.0152s0075, Kalax.0186s0016, Kalax.1549s0001, Kalax.0088s0008, Kalax.0582s0011, Kalax.0009s0138, Kalax.0164s0049, Kalax.0658s0001, Kalax.0477s0025, Kalax.0245s0011, Kalax.1320s0002, Kalax.0292s0011, Kalax.0329s0020, Kalax.1268s0006, Kalax.0486s0017, Kalax.0022s0172, Kalax.1221s0001, Kalax.0904s0015, Kalax.0336s0025, Kalax.0047s0038, Kalax.0483s0029,
Kalax.0002s0233, Kalax.0327s0027, Kalax.0529s0019, Kalax.0126s0041, Kalax.0001s0161, Kalax.0678s0022, Kalax.0882s0012, Kalax.0262s0033, Kalax.0228s0026, Kalax.0072s0032, Kalax.0443s0017, Kalax.1282s0001, Kalax.0558s0006, Kalax.0493s0050, Kalax.1325s0010, Kalax.0100s0012, Kalax.0012s0223, Kalax.0373s0011, Kalax.0978s0005, Kalax.0110s0019, Kalax.0006s0232, Kalax.1343s0006, Kalax.0701s0015, Kalax.0090s0048, Kalax.0311s0005,
Kalax.1598s0002, Kalax.1088s0009, Kalax.0042s0155, Kalax.0034s0158, Kalax.0719s0001, Kalax.0004s0329, Kalax.1062s0002, Kalax.0465s0016, Kalax.0278s0003, Kalax.0505s0010, Kalax.0007s0137, Kalax.0063s0014, Kalax.0665s0014, Kalax.0299s0024, Kalax.0039s0093, Kalax.0403s0006, Kalax.0371s0013, Kalax.0066s0033, Kalax.0002s0251, Kalax.0241s0059, Kalax.0264s0001, Kalax.0048s0020, Kalax.0072s0006, Kalax.0111s0080, Kalax.0020s0045,
Kalax.0623s0023, Kalax.0407s0010, Kalax.1115s0006, Kalax.1222s0010, Kalax.0480s0018, Kalax.0019s0110, Kalax.0042s0107, Kalax.0964s0014, Kalax.0703s0003, Kalax.0534s0004, Kalax.0041s0131, Kalax.0646s0029, Kalax.0366s0002, Kalax.0335s0043, Kalax.0516s0030, Kalax.0013s0201, Kalax.0083s0024, Kalax.0254s0027, Kalax.0994s0012, Kalax.0726s0004, Kalax.0002s0041, Kalax.0545s0012, Kalax.0200s0013, Kalax.0142s0004, Kalax.0340s0003,
Kalax.0065s0096, Kalax.0041s0068, Kalax.0172s0018, Kalax.0341s0016, Kalax.0451s0031, Kalax.0807s0007, Kalax.1524s0004, Kalax.0785s0028, Kalax.1025s0014, Kalax.0588s0017, Kalax.0030s0017, Kalax.0605s0013, Kalax.0136s0053, Kalax.0161s0040, Kalax.1396s0005, Kalax.0014s0005, Kalax.0187s0003, Kalax.0088s0032, Kalax.1656s0003, Kalax.0450s0045, Kalax.0178s0001, Kalax.0028s0032, Kalax.0136s0017, Kalax.0143s0001, Kalax.0131s0061,
Kalax.0340s0006, Kalax.0012s0193, Kalax.0016s0145, Kalax.0034s0009, Kalax.0636s0014, Kalax.0032s0126, Kalax.0009s0165, Kalax.0328s0026, Kalax.0016s0096, Kalax.0381s0007, Kalax.0675s0020, Kalax.0534s0020, Kalax.0476s0026, Kalax.0068s0062, Kalax.0183s0049, Kalax.0723s0013, Kalax.0020s0168, Kalax.0040s0008, Kalax.0741s0019, Kalax.0628s0008, Kalax.0252s0039, Kalax.0333s0059, Kalax.0102s0094, Kalax.0117s0034, Kalax.0042s0142,
Kalax.1043s0010, Kalax.0519s0024, Kalax.0165s0026, Kalax.0687s0015, Kalax.0366s0026, Kalax.1156s0009, Kalax.0369s0009, Kalax.0153s0015, Kalax.0225s0037, Kalax.0983s0005
